Pathway: Sesquiterpenoid and triterpenoid biosynthesis - Kwoniella mangroviensis
KEGG pathway kmg00909
Organism: Kwoniella mangroviensis (Eukaryotes > Fungi > Basidiomycetes > Tremellomycetes)
The steps and any description are KEGG's general ones. This genome's genes are matched to them by orthology.
Class: Metabolism > Metabolism of terpenoids and polyketides

Reactions:
  trans,trans-Farnesyl diphosphate => Presqualene diphosphate. 2 trans,trans-Farnesyl diphosphate <=> Diphosphate + Presqualene diphosphate (R00702, EC 2.5.1.21). Catalysed by farnesyl-diphosphate farnesyltransferase: I203_101509 (30165375).
  Presqualene diphosphate => Squalene. Presqualene diphosphate + NADPH + H+ <=> Diphosphate + Squalene + NADP+ (R02872, EC 2.5.1.21). Catalysed by farnesyl-diphosphate farnesyltransferase: I203_101509.
  Squalene => (S)-2,3-Epoxysqualene. Squalene + Oxygen + [Reduced NADPH---hemoprotein reductase] <=> (S)-2,3-Epoxysqualene + [Oxidized NADPH---hemoprotein reductase] + H2O (R02874, EC 1.14.14.17). Catalysed by squalene monooxygenase: I203_102405 (30166339).
